A KEGG organism pathway
Organism: Salinimonas sediminis (Prokaryotes > Bacteria > other Gammaproteobacteria > Salinimonas)
Genes are placed on KEGG's reference pathway by orthology. The organism may not use every step.

## Reactions
  Acetyl phosphate <=> Acetate. ATP + Acetate <=> ADP + Acetyl phosphate (R00315, EC 2.7.2.1). Catalysed by acetate kinase: D0Y50_16055.
  L-Cysteate => Taurine. L-Cysteate <=> Taurine + CO2 (R01682, EC 4.1.1.15). Catalysed by glutamate decarboxylase: panP (D0Y50_17345).
  L-Glutamate => 2-Oxoglutarate. L-Glutamate + NAD+ + H2O <=> 2-Oxoglutarate + Ammonia + NADH + H+ (R00243, EC 1.4.1.2). Catalysed by glutamate dehydrogenase: D0Y50_09465.
  Taurine => 5-L-Glutamyl-taurine. (5-L-Glutamyl)-peptide + Taurine <=> Peptide + 5-L-Glutamyl-taurine (R01687, EC 2.3.2.2). Catalysed by gamma-glutamyltranspeptidase / glutathione hydrolase: ggt (D0Y50_01560), ggt (D0Y50_02105), ggt (D0Y50_08480).
  L-Alanine <=> Pyruvate. L-Alanine + NAD+ + H2O <=> Pyruvate + Ammonia + NADH + H+ (R00396, EC 1.4.1.1). Catalysed by alanine dehydrogenase: ald (D0Y50_10685).
  3-Sulfino-L-alanine => Hypotaurine. 3-Sulfino-L-alanine <=> Hypotaurine + CO2 (R02466, EC 4.1.1.15). Catalysed by glutamate decarboxylase: panP.

The pathway described above: Taurine and hypotaurine metabolism - Salinimonas sediminis
KEGG pathway salm00430
Class: Metabolism > Metabolism of other amino acids
